Pathway: Valine, leucine and isoleucine degradation - Methylosinus trichosporium
KEGG pathway mtw00280
Organism: Methylosinus trichosporium (Prokaryotes > Bacteria > Alphaproteobacteria > Methylosinus)
The steps and any description are KEGG's general ones. This genome's genes are matched to them by orthology.
Class: Metabolism > Amino acid metabolism

[Leucine degradation, leucine => acetoacetate + acetyl-CoA (module M00036, complete in this genome)]
(1) L-Leucine <=> 4-Methyl-2-oxopentanoate. L-Leucine + 2-Oxoglutarate <=> 4-Methyl-2-oxopentanoate + L-Glutamate (R01090, EC 2.6.1.42). Catalysed by branched-chain amino acid aminotransferase: CQW49_02780.
(2) 4-Methyl-2-oxopentanoate + Enzyme N6-(lipoyl)lysine => [Dihydrolipoyllysine-residue (2-methylpropanoyl)transferase] S-(3-methylbutanoyl)dihydrolipoyllysine. 4-Methyl-2-oxopentanoate + Thiamin diphosphate <=> 3-Methyl-1-hydroxybutyl-ThPP + CO2 (R07601, EC 1.2.4.4). Catalysed by 2-oxoisovalerate dehydrogenase E1 component subunit alpha: pdhA (CQW49_06725); 2-oxoisovalerate dehydrogenase E1 component subunit beta: CQW49_06730. Then: 3-Methyl-1-hydroxybutyl-ThPP + Enzyme N6-(lipoyl)lysine <=> [Dihydrolipoyllysine-residue (2-methylpropanoyl)transferase] S-(3-methylbutanoyl)dihydrolipoyllysine + Thiamin diphosphate (R07602, EC 1.2.4.4). Catalysed by 2-oxoisovalerate dehydrogenase E1 component subunit alpha: pdhA; 2-oxoisovalerate dehydrogenase E1 component subunit beta: CQW49_06730.
(3) [Dihydrolipoyllysine-residue (2-methylpropanoyl)transferase] S-(3-methylbutanoyl)dihydrolipoyllysine => 3-Methylbutanoyl-CoA + Enzyme N6-(dihydrolipoyl)lysine. 3-Methylbutanoyl-CoA + Enzyme N6-(dihydrolipoyl)lysine <=> CoA + [Dihydrolipoyllysine-residue (2-methylpropanoyl)transferase] S-(3-methylbutanoyl)dihydrolipoyllysine (R04097, EC 2.3.1.168). Catalysed by 2-oxoisovalerate dehydrogenase E2 component (dihydrolipoyl transacylase): CQW49_06735.
(4) Enzyme N6-(dihydrolipoyl)lysine => Enzyme N6-(lipoyl)lysine. Enzyme N6-(dihydrolipoyl)lysine + NAD+ <=> Enzyme N6-(lipoyl)lysine + NADH + H+ (R07618, EC 1.8.1.4). Catalysed by dihydrolipoyl dehydrogenase: lpdA (CQW49_06860), CQW49_12115.
(5) From the product of step 3: 3-Methylbutanoyl-CoA => 3-Methylcrotonyl-CoA. 3-Methylbutanoyl-CoA + FAD <=> 3-Methylcrotonyl-CoA + FADH2 (R04095, EC 1.3.8.4, 1.3.8.7). Catalysed by acyl-CoA dehydrogenase: CQW49_03065; isovaleryl-CoA dehydrogenase: CQW49_12960.
(6) 3-Methylcrotonyl-CoA => 3-Methylglutaconyl-CoA. ATP + 3-Methylcrotonyl-CoA + HCO3- <=> ADP + Orthophosphate + 3-Methylglutaconyl-CoA (R04138, EC 6.4.1.4). Catalysed by 3-methylcrotonyl-CoA carboxylase alpha subunit: CQW49_12945; 3-methylcrotonyl-CoA carboxylase beta subunit: CQW49_12955.
(7) 3-Methylglutaconyl-CoA <=> (S)-3-Hydroxy-3-methylglutaryl-CoA. (S)-3-Hydroxy-3-methylglutaryl-CoA <=> 3-Methylglutaconyl-CoA + H2O (R02085, EC 4.2.1.18). Catalysed by methylglutaconyl-CoA hydratase: CQW49_12950.
(8) (S)-3-Hydroxy-3-methylglutaryl-CoA => Acetoacetate. (S)-3-Hydroxy-3-methylglutaryl-CoA <=> Acetyl-CoA + Acetoacetate (R01360, EC 4.1.3.4). Catalysed by hydroxymethylglutaryl-CoA lyase: CQW49_12940.

[Propanoyl-CoA metabolism, propanoyl-CoA => succinyl-CoA (module M00741, complete in this genome)]
(1) Propanoyl-CoA => (S)-Methylmalonyl-CoA. ATP + Propanoyl-CoA + HCO3- <=> ADP + Orthophosphate + (S)-Methylmalonyl-CoA (R01859, EC 6.4.1.3). Catalysed by propionyl-CoA carboxylase alpha subunit: CQW49_20805; propionyl-CoA carboxylase beta subunit: CQW49_16085.
(2) (S)-Methylmalonyl-CoA <=> (R)-Methylmalonyl-CoA. (R)-Methylmalonyl-CoA <=> (S)-Methylmalonyl-CoA (R02765, EC 5.1.99.1). Catalysed by methylmalonyl-CoA/ethylmalonyl-CoA epimerase: mce (CQW49_05270).
(3) (R)-Methylmalonyl-CoA <=> Succinyl-CoA (R00833, EC 5.4.99.2). Catalysed by methylmalonyl-CoA mutase: CQW49_12550, CQW49_17450.

[Further reactions]
3-Methyl-2-oxobutanoic acid + Thiamin diphosphate => 2-Methyl-1-hydroxypropyl-ThPP. 3-Methyl-2-oxobutanoic acid + Thiamin diphosphate <=> 2-Methyl-1-hydroxypropyl-ThPP + CO2 (R07599, EC 1.2.4.4). Catalysed by 2-oxoisovalerate dehydrogenase E1 component subunit alpha: pdhA; 2-oxoisovalerate dehydrogenase E1 component subunit beta: CQW49_06730.
2-Methyl-1-hydroxypropyl-ThPP + Enzyme N6-(lipoyl)lysine <=> [Dihydrolipoyllysine-residue (2-methylpropanoyl)transferase] S-(2-methylpropanoyl)dihydrolipoyllysine + Thiamin diphosphate (R07600, EC 1.2.4.4). Catalysed by 2-oxoisovalerate dehydrogenase E1 component subunit alpha: pdhA; 2-oxoisovalerate dehydrogenase E1 component subunit beta: CQW49_06730.
(S)-3-Methyl-2-oxopentanoic acid + Thiamin diphosphate => 2-Methyl-1-hydroxybutyl-ThPP. (S)-3-Methyl-2-oxopentanoic acid + Thiamin diphosphate <=> 2-Methyl-1-hydroxybutyl-ThPP + CO2 (R07603, EC 1.2.4.4). Catalysed by 2-oxoisovalerate dehydrogenase E1 component subunit alpha: pdhA; 2-oxoisovalerate dehydrogenase E1 component subunit beta: CQW49_06730.
Enzyme N6-(lipoyl)lysine + 2-Methyl-1-hydroxybutyl-ThPP => [Dihydrolipoyllysine-residue (2-methylpropanoyl)transferase] S-(2-methylbutanoyl)dihydrolipoyllysine + Thiamin diphosphate. 2-Methyl-1-hydroxybutyl-ThPP + Enzyme N6-(lipoyl)lysine <=> [Dihydrolipoyllysine-residue (2-methylpropanoyl)transferase] S-(2-methylbutanoyl)dihydrolipoyllysine + Thiamin diphosphate (R07604, EC 1.2.4.4). Catalysed by 2-oxoisovalerate dehydrogenase E1 component subunit alpha: pdhA; 2-oxoisovalerate dehydrogenase E1 component subunit beta: CQW49_06730.
[Dihydrolipoyllysine-residue (2-methylpropanoyl)transferase] S-(2-methylbutanoyl)dihydrolipoyllysine => (S)-2-Methylbutanoyl-CoA + Enzyme N6-(dihydrolipoyl)lysine. (S)-2-Methylbutanoyl-CoA + Enzyme N6-(dihydrolipoyl)lysine <=> CoA + [Dihydrolipoyllysine-residue (2-methylpropanoyl)transferase] S-(2-methylbutanoyl)dihydrolipoyllysine (R03174, EC 2.3.1.168). Catalysed by 2-oxoisovalerate dehydrogenase E2 component (dihydrolipoyl transacylase): CQW49_06735.
(S)-2-Methylbutanoyl-CoA => 2-Methylbut-2-enoyl-CoA. (S)-2-Methylbutanoyl-CoA + Acceptor <=> 2-Methylbut-2-enoyl-CoA + Reduced acceptor (R03172, EC 1.3.8.7). Catalysed by acyl-CoA dehydrogenase: CQW49_03065.
2-Methylbut-2-enoyl-CoA => (2S,3S)-3-Hydroxy-2-methylbutanoyl-CoA. (2S,3S)-3-Hydroxy-2-methylbutanoyl-CoA <=> 2-Methylbut-2-enoyl-CoA + H2O (R04204, EC 4.2.1.17). Catalysed by enoyl-CoA hydratase: CQW49_21250; 3-hydroxyacyl-CoA dehydrogenase / enoyl-CoA hydratase / 3-hydroxybutyryl-CoA epimerase: CQW49_15500.
(2S,3S)-3-Hydroxy-2-methylbutanoyl-CoA <=> 2-Methylacetoacetyl-CoA. (2S,3S)-3-Hydroxy-2-methylbutanoyl-CoA + NAD+ <=> 2-Methylacetoacetyl-CoA + NADH + H+ (R04203, EC 1.1.1.35). Catalysed by 3-hydroxyacyl-CoA dehydrogenase / enoyl-CoA hydratase / 3-hydroxybutyryl-CoA epimerase: CQW49_15500.
Acetyl-CoA <=> Acetoacetyl-CoA. 2 Acetyl-CoA <=> CoA + Acetoacetyl-CoA (R00238, EC 2.3.1.9). Catalysed by acetyl-CoA C-acetyltransferase: CQW49_12930, CQW49_15495, CQW49_17750.
[Dihydrolipoyllysine-residue (2-methylpropanoyl)transferase] S-(2-methylpropanoyl)dihydrolipoyllysine => 2-Methylpropanoyl-CoA + Enzyme N6-(dihydrolipoyl)lysine. 2-Methylpropanoyl-CoA + Enzyme N6-(dihydrolipoyl)lysine <=> CoA + [Dihydrolipoyllysine-residue (2-methylpropanoyl)transferase] S-(2-methylpropanoyl)dihydrolipoyllysine (R02662, EC 2.3.1.168). Catalysed by 2-oxoisovalerate dehydrogenase E2 component (dihydrolipoyl transacylase): CQW49_06735.
2-Methylpropanoyl-CoA => 2-Methylprop-2-enoyl-CoA. 2-Methylpropanoyl-CoA + Acceptor <=> 2-Methylprop-2-enoyl-CoA + Reduced acceptor (R02661, EC 1.3.8.7). Catalysed by acyl-CoA dehydrogenase: CQW49_03065.
2-Methylprop-2-enoyl-CoA => (S)-3-Hydroxyisobutyryl-CoA. 2-Methylprop-2-enoyl-CoA + H2O <=> (S)-3-Hydroxyisobutyryl-CoA (R04224, EC 4.2.1.17). Catalysed by enoyl-CoA hydratase: CQW49_21250; 3-hydroxyacyl-CoA dehydrogenase / enoyl-CoA hydratase / 3-hydroxybutyryl-CoA epimerase: CQW49_15500.
3-Methylcrotonyl-CoA <=> 3-Hydroxyisovaleryl-CoA. 3-Hydroxyisovaleryl-CoA <=> 3-Methylcrotonyl-CoA + H2O (R04137, EC 4.2.1.17). Catalysed by enoyl-CoA hydratase: CQW49_21250; 3-hydroxyacyl-CoA dehydrogenase / enoyl-CoA hydratase / 3-hydroxybutyryl-CoA epimerase: CQW49_15500.
Acetoacetate => Acetoacetyl-CoA. ATP + Acetoacetate + CoA <=> AMP + Diphosphate + Acetoacetyl-CoA (R01357, EC 6.2.1.16). Catalysed by acetoacetyl-CoA synthetase: CQW49_20795.
L-Valine <=> 3-Methyl-2-oxobutanoic acid. L-Valine + 2-Oxoglutarate <=> 3-Methyl-2-oxobutanoic acid + L-Glutamate (R01214, EC 2.6.1.42). Catalysed by branched-chain amino acid aminotransferase: CQW49_02780.
L-Isoleucine <=> (S)-3-Methyl-2-oxopentanoic acid. L-Isoleucine + 2-Oxoglutarate <=> (S)-3-Methyl-2-oxopentanoic acid + L-Glutamate (R02199, EC 2.6.1.42). Catalysed by branched-chain amino acid aminotransferase: CQW49_02780.

[Compounds on the reference map, across all species]
Acetyl-CoA; Thiamin diphosphate; Succinyl-CoA; Propanoyl-CoA; L-Leucine; 3-Methyl-2-oxobutanoic acid; Acetoacetate; L-Valine; 4-Methyl-2-oxopentanoate; Acetoacetyl-CoA; 2-Methyl-3-oxopropanoate; (S)-3-Hydroxy-3-methylglutaryl-CoA; L-Isoleucine; 2-Methylpropanoyl-CoA; (S)-3-Methyl-2-oxopentanoic acid; (S)-Methylmalonyl-CoA; (R)-3-Amino-2-methylpropanoate; (R)-Methylmalonyl-CoA; Methylmalonate; 3-Methylbutanoyl-CoA; 3-Methylcrotonyl-CoA; 3-Methylglutaconyl-CoA; L-3-Aminoisobutanoate; 2-Methylacetoacetyl-CoA; 2-Methylbut-2-enoyl-CoA; 2-Methylprop-2-enoyl-CoA; (2S,3S)-3-Hydroxy-2-methylbutanoyl-CoA; Branched chain fatty acid; 3-Hydroxyisovaleryl-CoA; (S)-3-Hydroxyisobutyryl-CoA; (S)-3-Hydroxyisobutyrate; (S)-Methylmalonate semialdehyde; Enzyme N6-(lipoyl)lysine; Enzyme N6-(dihydrolipoyl)lysine; 3-Methyl-1-hydroxybutyl-ThPP; [Dihydrolipoyllysine-residue (2-methylpropanoyl)transferase] S-(3-methylbutanoyl)dihydrolipoyllysine; 2-Methyl-1-hydroxypropyl-ThPP; [Dihydrolipoyllysine-residue (2-methylpropanoyl)transferase] S-(2-methylpropanoyl)dihydrolipoyllysine; 2-Methyl-1-hydroxybutyl-ThPP; [Dihydrolipoyllysine-residue (2-methylpropanoyl)transferase] S-(2-methylbutanoyl)dihydrolipoyllysine; (S)-2-Methylbutanoyl-CoA; 3-Hydroxyisovalerate

[Modules complete in this genome]
Leucine degradation, leucine => acetoacetate + acetyl-CoA (M00036)
Propanoyl-CoA metabolism, propanoyl-CoA => succinyl-CoA (M00741)

[Related pathways]
Citrate cycle (TCA cycle); Pyrimidine metabolism; Valine, leucine and isoleucine biosynthesis; Propanoate metabolism; Terpenoid backbone biosynthesis
